DNA replication in Anser brachyrhynchus

Class: Genetic information processing. Proteins placed by automatic annotation (unreviewed entries).

Member: ribonucleoside-diphosphate reductase (EC 1.17.4.1). Genes: RRM1 (A0A8B9C384)
  a 2'-deoxyribonucleoside 5'-diphosphate + [thioredoxin]-disulfide + H2O = a ribonucleoside 5'-diphosphate + [thioredoxin]-dithiol [RHEA:23252]
